MapMan bin: RNA processing > spliceosome-mediated pre-mRNA splicing > MAC/NTC spliceosome-associated complex > recruitment to spliceosome > chaperone *(ICLN)
Species: Solanum tuberosum
Database: MapMan bin assignment (Mercator4 v7, UniTato)
Identifier: 15.1.5.3.2
Parent bin: RNA processing > spliceosome-mediated pre-mRNA splicing > MAC/NTC spliceosome-associated complex > recruitment to spliceosome

Genes assigned to this bin (1):
- Soltu.DM.03G015720
